Protein biosynthesis > ribosome biogenesis > small ribosomal subunit (SSU) > SSU proteome > component RPS14
Allium sativum, MapMan bin assignment (PLAZA 5.0)

Identifier: 17.1.3.1.15
Parent bin: Protein biosynthesis > ribosome biogenesis > small ribosomal subunit (SSU) > SSU proteome

Genes assigned to this bin (7):
Asa0G02237, Asa0G04426, Asa2G03147, Asa4G05070, Asa5G05416, Asa6G05314, Asa7G05218
